Pavir.3KG103600 targets (part 1 of 14)
Panicum virgatum, PlantRegMap

Genes with the motif in their promoter (22171):
Pavir.1KG000700, Pavir.1KG001200, Pavir.1KG001800, Pavir.1KG002300, Pavir.1KG002600, Pavir.1KG002700, Pavir.1KG002800, Pavir.1KG003400, Pavir.1KG004000, Pavir.1KG004200, Pavir.1KG004300, Pavir.1KG004400, Pavir.1KG004500, Pavir.1KG004700, Pavir.1KG004900, Pavir.1KG005300, Pavir.1KG005600, Pavir.1KG006500, Pavir.1KG006600, Pavir.1KG007500, Pavir.1KG007700, Pavir.1KG007800, Pavir.1KG007900, Pavir.1KG008300, Pavir.1KG008900,
Pavir.1KG009600, Pavir.1KG009700, Pavir.1KG010100, Pavir.1KG011000, Pavir.1KG011100, Pavir.1KG011200, Pavir.1KG011900, Pavir.1KG013500, Pavir.1KG013800, Pavir.1KG015500, Pavir.1KG016100, Pavir.1KG017100, Pavir.1KG017200, Pavir.1KG017500, Pavir.1KG018400, Pavir.1KG018700, Pavir.1KG019200, Pavir.1KG019400, Pavir.1KG019700, Pavir.1KG019800, Pavir.1KG020100, Pavir.1KG020200, Pavir.1KG020400, Pavir.1KG020900, Pavir.1KG021000,
Pavir.1KG021800, Pavir.1KG022800, Pavir.1KG023100, Pavir.1KG023300, Pavir.1KG024100, Pavir.1KG024400, Pavir.1KG024900, Pavir.1KG025400, Pavir.1KG026200, Pavir.1KG026300, Pavir.1KG027000, Pavir.1KG028800, Pavir.1KG029400, Pavir.1KG030400, Pavir.1KG030700, Pavir.1KG031100, Pavir.1KG031200, Pavir.1KG032100, Pavir.1KG032200, Pavir.1KG032500, Pavir.1KG032600, Pavir.1KG032800, Pavir.1KG032900, Pavir.1KG033300, Pavir.1KG033700,
Pavir.1KG034800, Pavir.1KG035000, Pavir.1KG035100, Pavir.1KG036700, Pavir.1KG036800, Pavir.1KG036900, Pavir.1KG037400, Pavir.1KG038100, Pavir.1KG038200, Pavir.1KG038300, Pavir.1KG038400, Pavir.1KG038500, Pavir.1KG038600, Pavir.1KG038900, Pavir.1KG039400, Pavir.1KG039800, Pavir.1KG040200, Pavir.1KG040300, Pavir.1KG042300, Pavir.1KG042600, Pavir.1KG043300, Pavir.1KG043400, Pavir.1KG043900, Pavir.1KG044600, Pavir.1KG046200,
Pavir.1KG046700, Pavir.1KG047500, Pavir.1KG048600, Pavir.1KG048700, Pavir.1KG049400, Pavir.1KG049800, Pavir.1KG049900, Pavir.1KG050000, Pavir.1KG050100, Pavir.1KG052900, Pavir.1KG053400, Pavir.1KG055200, Pavir.1KG056100, Pavir.1KG056200, Pavir.1KG057100, Pavir.1KG057300, Pavir.1KG058400, Pavir.1KG058900, Pavir.1KG059000, Pavir.1KG059900, Pavir.1KG060100, Pavir.1KG060400, Pavir.1KG060500, Pavir.1KG060700, Pavir.1KG060800,
Pavir.1KG060900, Pavir.1KG061800, Pavir.1KG062100, Pavir.1KG062300, Pavir.1KG062600, Pavir.1KG063500, Pavir.1KG064400, Pavir.1KG064500, Pavir.1KG065400, Pavir.1KG065500, Pavir.1KG065600, Pavir.1KG065900, Pavir.1KG066000, Pavir.1KG066300, Pavir.1KG066900, Pavir.1KG067000, Pavir.1KG068200, Pavir.1KG068300, Pavir.1KG069800, Pavir.1KG070000, Pavir.1KG070100, Pavir.1KG070600, Pavir.1KG071300, Pavir.1KG071400, Pavir.1KG071900,
Pavir.1KG072000, Pavir.1KG072300, Pavir.1KG072500, Pavir.1KG072600, Pavir.1KG072800, Pavir.1KG072900, Pavir.1KG073200, Pavir.1KG073700, Pavir.1KG074000, Pavir.1KG074200, Pavir.1KG074800, Pavir.1KG075000, Pavir.1KG075300, Pavir.1KG076400, Pavir.1KG076500, Pavir.1KG077500, Pavir.1KG077600, Pavir.1KG077800, Pavir.1KG078600, Pavir.1KG078700, Pavir.1KG078800, Pavir.1KG079300, Pavir.1KG079500, Pavir.1KG079600, Pavir.1KG079900,
Pavir.1KG080600, Pavir.1KG080900, Pavir.1KG082200, Pavir.1KG082800, Pavir.1KG082900, Pavir.1KG083000, Pavir.1KG083500, Pavir.1KG083800, Pavir.1KG084100, Pavir.1KG084200, Pavir.1KG084300, Pavir.1KG084800, Pavir.1KG085300, Pavir.1KG085400, Pavir.1KG085500, Pavir.1KG085800, Pavir.1KG086400, Pavir.1KG088200, Pavir.1KG088300, Pavir.1KG088900, Pavir.1KG089000, Pavir.1KG089200, Pavir.1KG089300, Pavir.1KG089700, Pavir.1KG089800,
Pavir.1KG090400, Pavir.1KG090600, Pavir.1KG090700, Pavir.1KG090800, Pavir.1KG091400, Pavir.1KG091800, Pavir.1KG092500, Pavir.1KG092800, Pavir.1KG093000, Pavir.1KG093200, Pavir.1KG094200, Pavir.1KG094400, Pavir.1KG095600, Pavir.1KG095800, Pavir.1KG096000, Pavir.1KG096500, Pavir.1KG096700, Pavir.1KG097100, Pavir.1KG097600, Pavir.1KG097900, Pavir.1KG098000, Pavir.1KG098200, Pavir.1KG099000, Pavir.1KG099400, Pavir.1KG099500,
Pavir.1KG099600, Pavir.1KG100000, Pavir.1KG100500, Pavir.1KG100600, Pavir.1KG101200, Pavir.1KG101500, Pavir.1KG102700, Pavir.1KG104300, Pavir.1KG104400, Pavir.1KG104600, Pavir.1KG104800, Pavir.1KG104900, Pavir.1KG105000, Pavir.1KG105200, Pavir.1KG105300, Pavir.1KG105700, Pavir.1KG106000, Pavir.1KG106200, Pavir.1KG106300, Pavir.1KG106600, Pavir.1KG106800, Pavir.1KG107000, Pavir.1KG107300, Pavir.1KG107800, Pavir.1KG107900,
Pavir.1KG108600, Pavir.1KG109200, Pavir.1KG109800, Pavir.1KG110300, Pavir.1KG110400, Pavir.1KG110500, Pavir.1KG110900, Pavir.1KG111200, Pavir.1KG113200, Pavir.1KG113300, Pavir.1KG115000, Pavir.1KG115300, Pavir.1KG115400, Pavir.1KG116200, Pavir.1KG116500, Pavir.1KG116800, Pavir.1KG117200, Pavir.1KG117900, Pavir.1KG118500, Pavir.1KG120400, Pavir.1KG120500, Pavir.1KG121400, Pavir.1KG122300, Pavir.1KG122900, Pavir.1KG123900,
Pavir.1KG124000, Pavir.1KG124100, Pavir.1KG124200, Pavir.1KG124700, Pavir.1KG124800, Pavir.1KG125200, Pavir.1KG125300, Pavir.1KG125900, Pavir.1KG126200, Pavir.1KG126400, Pavir.1KG126700, Pavir.1KG127300, Pavir.1KG127600, Pavir.1KG128400, Pavir.1KG128500, Pavir.1KG128700, Pavir.1KG129400, Pavir.1KG129600, Pavir.1KG130000, Pavir.1KG130600, Pavir.1KG131100, Pavir.1KG131200, Pavir.1KG131300, Pavir.1KG131600, Pavir.1KG131900,
Pavir.1KG132000, Pavir.1KG132200, Pavir.1KG132700, Pavir.1KG133200, Pavir.1KG133300, Pavir.1KG133400, Pavir.1KG133600, Pavir.1KG133800, Pavir.1KG134000, Pavir.1KG134300, Pavir.1KG134400, Pavir.1KG134800, Pavir.1KG134900, Pavir.1KG135300, Pavir.1KG135400, Pavir.1KG135900, Pavir.1KG136300, Pavir.1KG136400, Pavir.1KG136700, Pavir.1KG136800, Pavir.1KG137100, Pavir.1KG137300, Pavir.1KG137500, Pavir.1KG137800, Pavir.1KG138100,
Pavir.1KG138200, Pavir.1KG138500, Pavir.1KG138600, Pavir.1KG138700, Pavir.1KG139200, Pavir.1KG139600, Pavir.1KG139900, Pavir.1KG140500, Pavir.1KG140800, Pavir.1KG140900, Pavir.1KG141000, Pavir.1KG142300, Pavir.1KG142700, Pavir.1KG142900, Pavir.1KG143700, Pavir.1KG144500, Pavir.1KG144600, Pavir.1KG144700, Pavir.1KG145300, Pavir.1KG146800, Pavir.1KG147700, Pavir.1KG147900, Pavir.1KG148600, Pavir.1KG148900, Pavir.1KG149700,
Pavir.1KG150000, Pavir.1KG150100, Pavir.1KG150300, Pavir.1KG150500, Pavir.1KG151400, Pavir.1KG152800, Pavir.1KG153700, Pavir.1KG153900, Pavir.1KG154200, Pavir.1KG154500, Pavir.1KG155100, Pavir.1KG155300, Pavir.1KG155700, Pavir.1KG156200, Pavir.1KG156400, Pavir.1KG157000, Pavir.1KG157100, Pavir.1KG157800, Pavir.1KG158200, Pavir.1KG158600, Pavir.1KG158800, Pavir.1KG159100, Pavir.1KG159200, Pavir.1KG159300, Pavir.1KG159800,
Pavir.1KG160000, Pavir.1KG160100, Pavir.1KG160600, Pavir.1KG161400, Pavir.1KG162100, Pavir.1KG162700, Pavir.1KG162800, Pavir.1KG163000, Pavir.1KG163100, Pavir.1KG163400, Pavir.1KG163800, Pavir.1KG163900, Pavir.1KG164100, Pavir.1KG164800, Pavir.1KG165400, Pavir.1KG165500, Pavir.1KG165700, Pavir.1KG166500, Pavir.1KG168400, Pavir.1KG168700, Pavir.1KG169600, Pavir.1KG169900, Pavir.1KG170200, Pavir.1KG170800, Pavir.1KG171000,
Pavir.1KG171200, Pavir.1KG171500, Pavir.1KG171900, Pavir.1KG172000, Pavir.1KG172100, Pavir.1KG172800, Pavir.1KG173000, Pavir.1KG173400, Pavir.1KG173800, Pavir.1KG174800, Pavir.1KG175400, Pavir.1KG175600, Pavir.1KG176000, Pavir.1KG176100, Pavir.1KG176300, Pavir.1KG177600, Pavir.1KG177800, Pavir.1KG178700, Pavir.1KG179000, Pavir.1KG179300, Pavir.1KG180000, Pavir.1KG180200, Pavir.1KG180400, Pavir.1KG181500, Pavir.1KG181700,
Pavir.1KG181800, Pavir.1KG182000, Pavir.1KG182300, Pavir.1KG182400, Pavir.1KG182700, Pavir.1KG182800, Pavir.1KG184000, Pavir.1KG184200, Pavir.1KG184700, Pavir.1KG185100, Pavir.1KG185200, Pavir.1KG185400, Pavir.1KG186400, Pavir.1KG186600, Pavir.1KG187000, Pavir.1KG187200, Pavir.1KG187300, Pavir.1KG187500, Pavir.1KG187600, Pavir.1KG187700, Pavir.1KG188200, Pavir.1KG188700, Pavir.1KG188800, Pavir.1KG189300, Pavir.1KG189400,
Pavir.1KG190100, Pavir.1KG190300, Pavir.1KG190500, Pavir.1KG190800, Pavir.1KG190900, Pavir.1KG191100, Pavir.1KG191900, Pavir.1KG192200, Pavir.1KG192900, Pavir.1KG193000, Pavir.1KG193200, Pavir.1KG195000, Pavir.1KG195100, Pavir.1KG195300, Pavir.1KG196000, Pavir.1KG196800, Pavir.1KG197100, Pavir.1KG197200, Pavir.1KG197300, Pavir.1KG197700, Pavir.1KG197900, Pavir.1KG198200, Pavir.1KG198600, Pavir.1KG198700, Pavir.1KG199800,
Pavir.1KG200000, Pavir.1KG200400, Pavir.1KG201500, Pavir.1KG201700, Pavir.1KG202200, Pavir.1KG202700, Pavir.1KG204100, Pavir.1KG204200, Pavir.1KG204400, Pavir.1KG205000, Pavir.1KG205800, Pavir.1KG206900, Pavir.1KG208100, Pavir.1KG208500, Pavir.1KG208600, Pavir.1KG208700, Pavir.1KG209100, Pavir.1KG209200, Pavir.1KG209900, Pavir.1KG210100, Pavir.1KG211200, Pavir.1KG211400, Pavir.1KG211500, Pavir.1KG212300, Pavir.1KG212600,
Pavir.1KG213100, Pavir.1KG213600, Pavir.1KG214400, Pavir.1KG214600, Pavir.1KG215500, Pavir.1KG216200, Pavir.1KG216600, Pavir.1KG217000, Pavir.1KG217300, Pavir.1KG218100, Pavir.1KG218200, Pavir.1KG219000, Pavir.1KG219700, Pavir.1KG219900, Pavir.1KG220000, Pavir.1KG220500, Pavir.1KG221600, Pavir.1KG222900, Pavir.1KG223900, Pavir.1KG224100, Pavir.1KG224200, Pavir.1KG224400, Pavir.1KG224700, Pavir.1KG225300, Pavir.1KG225400,
Pavir.1KG225900, Pavir.1KG226100, Pavir.1KG227200, Pavir.1KG227300, Pavir.1KG227400, Pavir.1KG227700, Pavir.1KG227900, Pavir.1KG228100, Pavir.1KG228200, Pavir.1KG229300, Pavir.1KG229700, Pavir.1KG230100, Pavir.1KG230200, Pavir.1KG230800, Pavir.1KG231400, Pavir.1KG233200, Pavir.1KG234100, Pavir.1KG234500, Pavir.1KG235300, Pavir.1KG236000, Pavir.1KG236500, Pavir.1KG236800, Pavir.1KG237500, Pavir.1KG239100, Pavir.1KG239200,
Pavir.1KG240000, Pavir.1KG241300, Pavir.1KG242100, Pavir.1KG242700, Pavir.1KG242800, Pavir.1KG243000, Pavir.1KG243300, Pavir.1KG243600, Pavir.1KG244200, Pavir.1KG245200, Pavir.1KG245400, Pavir.1KG245500, Pavir.1KG246800, Pavir.1KG246900, Pavir.1KG247100, Pavir.1KG247700, Pavir.1KG247800, Pavir.1KG248500, Pavir.1KG248800, Pavir.1KG248900, Pavir.1KG249000, Pavir.1KG249100, Pavir.1KG249600, Pavir.1KG249800, Pavir.1KG250500,
Pavir.1KG250700, Pavir.1KG250900, Pavir.1KG251000, Pavir.1KG251400, Pavir.1KG251600, Pavir.1KG251900, Pavir.1KG252000, Pavir.1KG252100, Pavir.1KG253500, Pavir.1KG254200, Pavir.1KG255600, Pavir.1KG255700, Pavir.1KG255900, Pavir.1KG256100, Pavir.1KG256200, Pavir.1KG256600, Pavir.1KG256700, Pavir.1KG257700, Pavir.1KG258100, Pavir.1KG258700, Pavir.1KG258900, Pavir.1KG259000, Pavir.1KG260500, Pavir.1KG261200, Pavir.1KG261300,
Pavir.1KG263000, Pavir.1KG263800, Pavir.1KG264800, Pavir.1KG265100, Pavir.1KG266200, Pavir.1KG266900, Pavir.1KG267100, Pavir.1KG267300, Pavir.1KG267800, Pavir.1KG268100, Pavir.1KG268200, Pavir.1KG268500, Pavir.1KG268700, Pavir.1KG269600, Pavir.1KG269900, Pavir.1KG270000, Pavir.1KG270100, Pavir.1KG270900, Pavir.1KG271100, Pavir.1KG271400, Pavir.1KG271500, Pavir.1KG271900, Pavir.1KG272000, Pavir.1KG272100, Pavir.1KG272400,
Pavir.1KG272800, Pavir.1KG273100, Pavir.1KG273300, Pavir.1KG273400, Pavir.1KG273700, Pavir.1KG274400, Pavir.1KG274900, Pavir.1KG275200, Pavir.1KG275800, Pavir.1KG276000, Pavir.1KG276500, Pavir.1KG276600, Pavir.1KG276900, Pavir.1KG277000, Pavir.1KG277200, Pavir.1KG277700, Pavir.1KG277900, Pavir.1KG278400, Pavir.1KG278600, Pavir.1KG278700, Pavir.1KG279300, Pavir.1KG280300, Pavir.1KG280900, Pavir.1KG282300, Pavir.1KG282700,
Pavir.1KG282800, Pavir.1KG282900, Pavir.1KG283300, Pavir.1KG283700, Pavir.1KG283900, Pavir.1KG284200, Pavir.1KG285200, Pavir.1KG285600, Pavir.1KG285900, Pavir.1KG288300, Pavir.1KG288400, Pavir.1KG289000, Pavir.1KG289400, Pavir.1KG289900, Pavir.1KG291100, Pavir.1KG291300, Pavir.1KG291500, Pavir.1KG291600, Pavir.1KG291700, Pavir.1KG292600, Pavir.1KG292900, Pavir.1KG293300, Pavir.1KG293700, Pavir.1KG294100, Pavir.1KG294600,
Pavir.1KG295600, Pavir.1KG295800, Pavir.1KG295900, Pavir.1KG296100, Pavir.1KG297200, Pavir.1KG298000, Pavir.1KG302500, Pavir.1KG302700, Pavir.1KG303600, Pavir.1KG304000, Pavir.1KG304100, Pavir.1KG304300, Pavir.1KG304700, Pavir.1KG305000, Pavir.1KG305200, Pavir.1KG305300, Pavir.1KG305400, Pavir.1KG305600, Pavir.1KG307900, Pavir.1KG308000, Pavir.1KG308300, Pavir.1KG308900, Pavir.1KG309600, Pavir.1KG310400, Pavir.1KG310500,
Pavir.1KG310600, Pavir.1KG310900, Pavir.1KG311700, Pavir.1KG313700, Pavir.1KG314500, Pavir.1KG315100, Pavir.1KG315200, Pavir.1KG315500, Pavir.1KG315600, Pavir.1KG315900, Pavir.1KG316100, Pavir.1KG316200, Pavir.1KG316500, Pavir.1KG317300, Pavir.1KG317400, Pavir.1KG318100, Pavir.1KG319000, Pavir.1KG319300, Pavir.1KG319400, Pavir.1KG319800, Pavir.1KG319900, Pavir.1KG320000, Pavir.1KG322700, Pavir.1KG323500, Pavir.1KG323700,
Pavir.1KG323900, Pavir.1KG324200, Pavir.1KG324300, Pavir.1KG324900, Pavir.1KG325400, Pavir.1KG325600, Pavir.1KG326300, Pavir.1KG326700, Pavir.1KG326800, Pavir.1KG326900, Pavir.1KG327100, Pavir.1KG327200, Pavir.1KG327700, Pavir.1KG328300, Pavir.1KG328500, Pavir.1KG328600, Pavir.1KG328800, Pavir.1KG329200, Pavir.1KG329400, Pavir.1KG329800, Pavir.1KG330500, Pavir.1KG331300, Pavir.1KG331400, Pavir.1KG331900, Pavir.1KG332000,
Pavir.1KG332300, Pavir.1KG332400, Pavir.1KG332700, Pavir.1KG333000, Pavir.1KG333100, Pavir.1KG333500, Pavir.1KG334100, Pavir.1KG334200, Pavir.1KG334300, Pavir.1KG335000, Pavir.1KG335300, Pavir.1KG336800, Pavir.1KG336900, Pavir.1KG337100, Pavir.1KG337200, Pavir.1KG337300, Pavir.1KG337600, Pavir.1KG338200, Pavir.1KG338500, Pavir.1KG338700, Pavir.1KG339300, Pavir.1KG339900, Pavir.1KG340200, Pavir.1KG340500, Pavir.1KG341200,
Pavir.1KG341500, Pavir.1KG342500, Pavir.1KG342800, Pavir.1KG343200, Pavir.1KG343300, Pavir.1KG343400, Pavir.1KG343500, Pavir.1KG345300, Pavir.1KG345700, Pavir.1KG346300, Pavir.1KG346400, Pavir.1KG347500, Pavir.1KG348000, Pavir.1KG348600, Pavir.1KG349800, Pavir.1KG350500, Pavir.1KG350800, Pavir.1KG351300, Pavir.1KG351400, Pavir.1KG351600, Pavir.1KG352000, Pavir.1KG352900, Pavir.1KG353000, Pavir.1KG353700, Pavir.1KG354200,
Pavir.1KG354300, Pavir.1KG354700, Pavir.1KG355300, Pavir.1KG355700, Pavir.1KG355900, Pavir.1KG357500, Pavir.1KG357700, Pavir.1KG357800, Pavir.1KG358300, Pavir.1KG358500, Pavir.1KG359400, Pavir.1KG360800, Pavir.1KG361000, Pavir.1KG361500, Pavir.1KG361700, Pavir.1KG361800, Pavir.1KG361900, Pavir.1KG363200, Pavir.1KG363300, Pavir.1KG364700, Pavir.1KG365100, Pavir.1KG365200, Pavir.1KG365300, Pavir.1KG365600, Pavir.1KG365800,
Pavir.1KG366200, Pavir.1KG366300, Pavir.1KG367300, Pavir.1KG368400, Pavir.1KG369000, Pavir.1KG369300, Pavir.1KG369400, Pavir.1KG369600, Pavir.1KG370300, Pavir.1KG371500, Pavir.1KG371600, Pavir.1KG372300, Pavir.1KG373000, Pavir.1KG373500, Pavir.1KG373700, Pavir.1KG374600, Pavir.1KG374700, Pavir.1KG375000, Pavir.1KG375400, Pavir.1KG375500, Pavir.1KG375700, Pavir.1KG375800, Pavir.1KG376100, Pavir.1KG376900, Pavir.1KG377600,
Pavir.1KG378400, Pavir.1KG378500, Pavir.1KG378700, Pavir.1KG378800, Pavir.1KG379000, Pavir.1KG379400, Pavir.1KG380900, Pavir.1KG381000, Pavir.1KG382000, Pavir.1KG382100, Pavir.1KG382700, Pavir.1KG383600, Pavir.1KG383700, Pavir.1KG384300, Pavir.1KG384400, Pavir.1KG384800, Pavir.1KG385400, Pavir.1KG385900, Pavir.1KG386700, Pavir.1KG387500, Pavir.1KG387600, Pavir.1KG387700, Pavir.1KG388100, Pavir.1KG388200, Pavir.1KG390100,
Pavir.1KG391100, Pavir.1KG391700, Pavir.1KG391900, Pavir.1KG392800, Pavir.1KG392900, Pavir.1KG393200, Pavir.1KG393600, Pavir.1KG394100, Pavir.1KG394400, Pavir.1KG394600, Pavir.1KG395300, Pavir.1KG395400, Pavir.1KG396100, Pavir.1KG396200, Pavir.1KG396300, Pavir.1KG396800, Pavir.1KG397000, Pavir.1KG397300, Pavir.1KG397400, Pavir.1KG398200, Pavir.1KG398300, Pavir.1KG398900, Pavir.1KG399600, Pavir.1KG399900, Pavir.1KG400100,
Pavir.1KG400500, Pavir.1KG400800, Pavir.1KG400900, Pavir.1KG401100, Pavir.1KG401300, Pavir.1KG402000, Pavir.1KG402300, Pavir.1KG402500, Pavir.1KG402900, Pavir.1KG403200, Pavir.1KG403300, Pavir.1KG404100, Pavir.1KG404500, Pavir.1KG404600, Pavir.1KG404700, Pavir.1KG406700, Pavir.1KG407900, Pavir.1KG408100, Pavir.1KG408400, Pavir.1KG408800, Pavir.1KG409400, Pavir.1KG409500, Pavir.1KG409600, Pavir.1KG409700, Pavir.1KG411100,
Pavir.1KG412300, Pavir.1KG412900, Pavir.1KG413000, Pavir.1KG413200, Pavir.1KG413600, Pavir.1KG413700, Pavir.1KG414700, Pavir.1KG415100, Pavir.1KG415400, Pavir.1KG415800, Pavir.1KG416100, Pavir.1KG416500, Pavir.1KG416700, Pavir.1KG417200, Pavir.1KG417900, Pavir.1KG418900, Pavir.1KG419200, Pavir.1KG419900, Pavir.1KG420000, Pavir.1KG420400, Pavir.1KG420800, Pavir.1KG420900, Pavir.1KG421000, Pavir.1KG421200, Pavir.1KG423000,
Pavir.1KG423400, Pavir.1KG423800, Pavir.1KG423900, Pavir.1KG424600, Pavir.1KG424900, Pavir.1KG425000, Pavir.1KG426800, Pavir.1KG427000, Pavir.1KG428000, Pavir.1KG428200, Pavir.1KG428400, Pavir.1KG428600, Pavir.1KG428800, Pavir.1KG428900, Pavir.1KG429400, Pavir.1KG429900, Pavir.1KG430000, Pavir.1KG430600, Pavir.1KG430800, Pavir.1KG430900, Pavir.1KG431100, Pavir.1KG432100, Pavir.1KG432300, Pavir.1KG432700, Pavir.1KG434700,
Pavir.1KG435100, Pavir.1KG435800, Pavir.1KG436500, Pavir.1KG437300, Pavir.1KG439000, Pavir.1KG440000, Pavir.1KG440200, Pavir.1KG440300, Pavir.1KG440500, Pavir.1KG440700, Pavir.1KG441200, Pavir.1KG441700, Pavir.1KG441900, Pavir.1KG442300, Pavir.1KG442400, Pavir.1KG442800, Pavir.1KG443200, Pavir.1KG443300, Pavir.1KG444400, Pavir.1KG444700, Pavir.1KG445100, Pavir.1KG446900, Pavir.1KG447900, Pavir.1KG448100, Pavir.1KG448300,
Pavir.1KG448900, Pavir.1KG449100, Pavir.1KG450800, Pavir.1KG450900, Pavir.1KG451300, Pavir.1KG451800, Pavir.1KG452200, Pavir.1KG452700, Pavir.1KG452800, Pavir.1KG453200, Pavir.1KG454600, Pavir.1KG454900, Pavir.1KG455500, Pavir.1KG455600, Pavir.1KG455900, Pavir.1KG456100, Pavir.1KG456500, Pavir.1KG456600, Pavir.1KG457500, Pavir.1KG458700, Pavir.1KG459200, Pavir.1KG459500, Pavir.1KG460400, Pavir.1KG460500, Pavir.1KG460700,
Pavir.1KG460800, Pavir.1KG461000, Pavir.1KG461200, Pavir.1KG461400, Pavir.1KG461500, Pavir.1KG461700, Pavir.1KG461800, Pavir.1KG462500, Pavir.1KG462700, Pavir.1KG463100, Pavir.1KG463600, Pavir.1KG463800, Pavir.1KG464000, Pavir.1KG464100, Pavir.1KG464800, Pavir.1KG465000, Pavir.1KG465500, Pavir.1KG465600, Pavir.1KG466600, Pavir.1KG466700, Pavir.1KG467200, Pavir.1KG467300, Pavir.1KG467900, Pavir.1KG469700, Pavir.1KG470300,
Pavir.1KG470500, Pavir.1KG470900, Pavir.1KG471000, Pavir.1KG471400, Pavir.1KG471800, Pavir.1KG472800, Pavir.1KG473000, Pavir.1KG473200, Pavir.1KG473300, Pavir.1KG473500, Pavir.1KG473900, Pavir.1KG474300, Pavir.1KG474800, Pavir.1KG476500, Pavir.1KG476600, Pavir.1KG477800, Pavir.1KG477900, Pavir.1KG478100, Pavir.1KG478300, Pavir.1KG478400, Pavir.1KG479400, Pavir.1KG480100, Pavir.1KG480400, Pavir.1KG480700, Pavir.1KG480800,
Pavir.1KG481900, Pavir.1KG482000, Pavir.1KG482200, Pavir.1KG483100, Pavir.1KG485800, Pavir.1KG486800, Pavir.1KG487000, Pavir.1KG489000, Pavir.1KG489200, Pavir.1KG489300, Pavir.1KG489400, Pavir.1KG490200, Pavir.1KG490400, Pavir.1KG490700, Pavir.1KG490800, Pavir.1KG492500, Pavir.1KG493400, Pavir.1KG493600, Pavir.1KG494100, Pavir.1KG494400, Pavir.1KG495000, Pavir.1KG495100, Pavir.1KG495200, Pavir.1KG495500, Pavir.1KG496300,
Pavir.1KG496600, Pavir.1KG497200, Pavir.1KG498100, Pavir.1KG498200, Pavir.1KG498500, Pavir.1KG500400, Pavir.1KG500500, Pavir.1KG501000, Pavir.1KG501300, Pavir.1KG501500, Pavir.1KG501600, Pavir.1KG501700, Pavir.1KG503300, Pavir.1KG503500, Pavir.1KG504100, Pavir.1KG506500, Pavir.1KG507700, Pavir.1KG507800, Pavir.1KG508000, Pavir.1KG508700, Pavir.1KG510000, Pavir.1KG510100, Pavir.1KG510200, Pavir.1KG510400, Pavir.1KG511400,
Pavir.1KG511800, Pavir.1KG512600, Pavir.1KG512700, Pavir.1KG513700, Pavir.1KG514900, Pavir.1KG515000, Pavir.1KG515100, Pavir.1KG515300, Pavir.1KG515700, Pavir.1KG516400, Pavir.1KG517000, Pavir.1KG517200, Pavir.1KG517600, Pavir.1KG517700, Pavir.1KG518100, Pavir.1KG518300, Pavir.1KG518700, Pavir.1KG518800, Pavir.1KG518900, Pavir.1KG519200, Pavir.1KG520100, Pavir.1KG520200, Pavir.1KG520600, Pavir.1KG520700, Pavir.1KG521000,
Pavir.1KG521100, Pavir.1KG521400, Pavir.1KG521900, Pavir.1KG522100, Pavir.1KG522400, Pavir.1KG523000, Pavir.1KG523500, Pavir.1KG524100, Pavir.1KG524200, Pavir.1KG524500, Pavir.1KG525800, Pavir.1KG527200, Pavir.1KG527300, Pavir.1KG528500, Pavir.1KG528800, Pavir.1KG529000, Pavir.1KG529800, Pavir.1KG529900, Pavir.1KG530400, Pavir.1KG530500, Pavir.1KG530700, Pavir.1KG531400, Pavir.1KG531700, Pavir.1KG531900, Pavir.1KG532000,
Pavir.1KG532700, Pavir.1KG533200, Pavir.1KG533400, Pavir.1KG534300, Pavir.1KG534500, Pavir.1KG534700, Pavir.1KG534800, Pavir.1KG535200, Pavir.1KG535300, Pavir.1KG535600, Pavir.1KG536200, Pavir.1KG536300, Pavir.1KG536400, Pavir.1KG536600, Pavir.1KG536700, Pavir.1KG537200, Pavir.1KG537300, Pavir.1KG537400, Pavir.1KG537500, Pavir.1KG538200, Pavir.1KG538800, Pavir.1KG539500, Pavir.1KG539600, Pavir.1KG540100, Pavir.1KG540400,
Pavir.1KG540500, Pavir.1KG540800, Pavir.1KG541400, Pavir.1KG541900, Pavir.1KG542200, Pavir.1KG543300, Pavir.1KG543500, Pavir.1KG543600, Pavir.1KG543700, Pavir.1KG544600, Pavir.1KG544700, Pavir.1KG545600, Pavir.1KG545700, Pavir.1KG545900, Pavir.1KG546100, Pavir.1KG546500, Pavir.1KG546700, Pavir.1KG547900, Pavir.1KG548000, Pavir.1KG548100, Pavir.1KG548400, Pavir.1KG548600, Pavir.1KG548900, Pavir.1KG549300, Pavir.1KG549700,
Pavir.1KG550200, Pavir.1KG551200, Pavir.1KG551300, Pavir.1KG551900, Pavir.1KG552200, Pavir.1KG552300, Pavir.1KG552400, Pavir.1KG554000, Pavir.1KG554100, Pavir.1KG554400, Pavir.1KG554500, Pavir.1KG554600, Pavir.1KG554800, Pavir.1KG555300, Pavir.1KG555700, Pavir.1KG555800, Pavir.1KG555900, Pavir.1KG556700, Pavir.1KG556900, Pavir.1KG557100, Pavir.1KG557200, Pavir.1KG558600, Pavir.1KG558900, Pavir.1KG559000, Pavir.1KG559300,
Pavir.1NG000100, Pavir.1NG000300, Pavir.1NG001000, Pavir.1NG001100, Pavir.1NG001200, Pavir.1NG001800, Pavir.1NG001900, Pavir.1NG002000, Pavir.1NG002600, Pavir.1NG003200, Pavir.1NG003300, Pavir.1NG003500, Pavir.1NG003700, Pavir.1NG004300, Pavir.1NG004500, Pavir.1NG004800, Pavir.1NG004900, Pavir.1NG005000, Pavir.1NG006500, Pavir.1NG006600, Pavir.1NG006700, Pavir.1NG007000, Pavir.1NG007200, Pavir.1NG007300, Pavir.1NG008100,
Pavir.1NG008400, Pavir.1NG008900, Pavir.1NG009100, Pavir.1NG009200, Pavir.1NG009800, Pavir.1NG010400, Pavir.1NG011300, Pavir.1NG012000, Pavir.1NG012100, Pavir.1NG012500, Pavir.1NG012800, Pavir.1NG014100, Pavir.1NG014300, Pavir.1NG014900, Pavir.1NG015000, Pavir.1NG015100, Pavir.1NG015200, Pavir.1NG015300, Pavir.1NG015400, Pavir.1NG016100, Pavir.1NG016200, Pavir.1NG016400, Pavir.1NG017000, Pavir.1NG017300, Pavir.1NG017400,
Pavir.1NG017600, Pavir.1NG018500, Pavir.1NG019200, Pavir.1NG019900, Pavir.1NG020200, Pavir.1NG020300, Pavir.1NG021400, Pavir.1NG021500, Pavir.1NG022100, Pavir.1NG022200, Pavir.1NG022500, Pavir.1NG022600, Pavir.1NG023000, Pavir.1NG023600, Pavir.1NG023700, Pavir.1NG024100, Pavir.1NG024200, Pavir.1NG024900, Pavir.1NG025000, Pavir.1NG025100, Pavir.1NG025900, Pavir.1NG026000, Pavir.1NG026500, Pavir.1NG026600, Pavir.1NG028300,
Pavir.1NG028400, Pavir.1NG028500, Pavir.1NG029100, Pavir.1NG029700, Pavir.1NG030600, Pavir.1NG031200, Pavir.1NG031600, Pavir.1NG031700, Pavir.1NG031800, Pavir.1NG031900, Pavir.1NG032900, Pavir.1NG033000, Pavir.1NG033400, Pavir.1NG033600, Pavir.1NG035500, Pavir.1NG036300, Pavir.1NG036700, Pavir.1NG036800, Pavir.1NG037000, Pavir.1NG037200, Pavir.1NG037300, Pavir.1NG037400, Pavir.1NG037600, Pavir.1NG037800, Pavir.1NG038200,
Pavir.1NG039700, Pavir.1NG039900, Pavir.1NG040300, Pavir.1NG040700, Pavir.1NG041100, Pavir.1NG041400, Pavir.1NG041600, Pavir.1NG041800, Pavir.1NG042100, Pavir.1NG043500, Pavir.1NG043800, Pavir.1NG044200, Pavir.1NG044500, Pavir.1NG045100, Pavir.1NG045700, Pavir.1NG046500, Pavir.1NG047800, Pavir.1NG049100, Pavir.1NG049300, Pavir.1NG049800, Pavir.1NG050200, Pavir.1NG050800, Pavir.1NG051200, Pavir.1NG051700, Pavir.1NG052100,
Pavir.1NG052200, Pavir.1NG052300, Pavir.1NG052500, Pavir.1NG052700, Pavir.1NG053300, Pavir.1NG053500, Pavir.1NG053900, Pavir.1NG054200, Pavir.1NG054400, Pavir.1NG054700, Pavir.1NG054800, Pavir.1NG054900, Pavir.1NG055400, Pavir.1NG055900, Pavir.1NG056100, Pavir.1NG056200, Pavir.1NG056300, Pavir.1NG057600, Pavir.1NG057700, Pavir.1NG058400, Pavir.1NG060200, Pavir.1NG060400, Pavir.1NG060700, Pavir.1NG062100, Pavir.1NG062500,
Pavir.1NG062700, Pavir.1NG062800, Pavir.1NG063400, Pavir.1NG063700, Pavir.1NG063800, Pavir.1NG064000, Pavir.1NG064300, Pavir.1NG064400, Pavir.1NG064800, Pavir.1NG065200, Pavir.1NG065300, Pavir.1NG065500, Pavir.1NG066000, Pavir.1NG066500, Pavir.1NG066900, Pavir.1NG067000, Pavir.1NG067200, Pavir.1NG067700, Pavir.1NG067800, Pavir.1NG068000, Pavir.1NG068700, Pavir.1NG069000, Pavir.1NG069300, Pavir.1NG069500, Pavir.1NG069800,
Pavir.1NG070800, Pavir.1NG071100, Pavir.1NG071200, Pavir.1NG072100, Pavir.1NG072800, Pavir.1NG073300, Pavir.1NG074300, Pavir.1NG075900, Pavir.1NG076100, Pavir.1NG076400, Pavir.1NG076600, Pavir.1NG077200, Pavir.1NG077600, Pavir.1NG077800, Pavir.1NG078600, Pavir.1NG078800, Pavir.1NG078900, Pavir.1NG079100, Pavir.1NG079500, Pavir.1NG079800, Pavir.1NG079900, Pavir.1NG080400, Pavir.1NG080600, Pavir.1NG081100, Pavir.1NG081500,
Pavir.1NG081600, Pavir.1NG082000, Pavir.1NG082100, Pavir.1NG083000, Pavir.1NG083200, Pavir.1NG083400, Pavir.1NG083600, Pavir.1NG083700, Pavir.1NG084300, Pavir.1NG084900, Pavir.1NG085100, Pavir.1NG085200, Pavir.1NG085300, Pavir.1NG085500, Pavir.1NG087200, Pavir.1NG087600, Pavir.1NG087900, Pavir.1NG088000, Pavir.1NG088100, Pavir.1NG088200, Pavir.1NG088600, Pavir.1NG088700, Pavir.1NG088900, Pavir.1NG089000, Pavir.1NG089900,
Pavir.1NG090200, Pavir.1NG090700, Pavir.1NG091000, Pavir.1NG091100, Pavir.1NG092100, Pavir.1NG092800, Pavir.1NG093300, Pavir.1NG093500, Pavir.1NG093600, Pavir.1NG093900, Pavir.1NG094000, Pavir.1NG094200, Pavir.1NG094300, Pavir.1NG095300, Pavir.1NG095500, Pavir.1NG095800, Pavir.1NG096100, Pavir.1NG096200, Pavir.1NG097500, Pavir.1NG097700, Pavir.1NG098400, Pavir.1NG098800, Pavir.1NG099100, Pavir.1NG099500, Pavir.1NG100000,
Pavir.1NG100700, Pavir.1NG101000, Pavir.1NG101900, Pavir.1NG102300, Pavir.1NG102600, Pavir.1NG102700, Pavir.1NG102900, Pavir.1NG103100, Pavir.1NG103200, Pavir.1NG103500, Pavir.1NG103700, Pavir.1NG104200, Pavir.1NG104300, Pavir.1NG105100, Pavir.1NG106300, Pavir.1NG107700, Pavir.1NG107800, Pavir.1NG108400, Pavir.1NG108900, Pavir.1NG109900, Pavir.1NG110300, Pavir.1NG110800, Pavir.1NG111400, Pavir.1NG111500, Pavir.1NG112400,
Pavir.1NG112700, Pavir.1NG113700, Pavir.1NG114100, Pavir.1NG114200, Pavir.1NG115000, Pavir.1NG115100, Pavir.1NG117500, Pavir.1NG118000, Pavir.1NG118200, Pavir.1NG118600, Pavir.1NG118700, Pavir.1NG119100, Pavir.1NG119300, Pavir.1NG119400, Pavir.1NG120300, Pavir.1NG120500, Pavir.1NG120900, Pavir.1NG121100, Pavir.1NG121900, Pavir.1NG122400, Pavir.1NG122700, Pavir.1NG123900, Pavir.1NG124000, Pavir.1NG124200, Pavir.1NG125000,
Pavir.1NG125200, Pavir.1NG126000, Pavir.1NG126100, Pavir.1NG126200, Pavir.1NG126400, Pavir.1NG126700, Pavir.1NG126800, Pavir.1NG127000, Pavir.1NG127500, Pavir.1NG128700, Pavir.1NG128900, Pavir.1NG129000, Pavir.1NG129200, Pavir.1NG129300, Pavir.1NG129500, Pavir.1NG129700, Pavir.1NG129800, Pavir.1NG131300, Pavir.1NG131500, Pavir.1NG131600, Pavir.1NG131800, Pavir.1NG132200, Pavir.1NG132600, Pavir.1NG133500, Pavir.1NG133600
